Protein pupylation in Streptomyces katrae

Class: Protein modification. Proteins placed by automatic annotation (unreviewed entries).

Other members. Genes: pafA (VR44_10085, A0A0F4JMU2)
